farnesene biosynthesis

Organism: Oryza punctata
Source: OpunctataCyc enzyme list, placed on PMN pathways by enzyme name (computationally predicted pathway/genome database)

Identifier: PWY-5725
Pathway class: Generation of Precursor Metabolites and Energy; Sesquiterpenoid Biosynthesis
Linked pathways: (2E,6E)-farnesyl diphosphate -> trans, trans-farnesyl diphosphate biosynthesis
Evidence in the reference record: experimental
References: PMID 15918888

Summary (from the reference record of this pathway):
Farnesenes are a group of closely related sesquiterpenoids and occur as α- and β- isomers. The α-farnesene can exist in four isomeric forms, (E,E)-α-farnesene, (E,Z), (Z,Z), and (Z,E)-α-farnesene, of these, the most abundant one is (E,E)-alpha;-farnesene. (E,E)-α-farnesene is produced by a number of plant tissues in response to herbivory, wounding, pathogen and general defense [PMID 15896363] and it is emitted as an attractant in codling moth and is a sex pheromone in mice [PMID 1798765]. There is also evidence for differential levels of α-farnesene emissions from the flowers of various ecotypes of Arabidopsis, but it is unclear whether this is the E,E or E,Z form of the compound [PMID 15918888]. (E)-β-farnesene is regarded as an alarm pheromone of aphids and wild potato (S. barthaultii) releases this compound from its trichomes as a defense against aphids. This compound can also be detected in the set of volatiles emitted from Arabidopsis flowers [PMID 15918888]. Biosynthesis of (E,E)-α-farnesene has been extensively studied in apples as they result in a serious physiological condition called scald, affecting the commercial aspects of fruit storage and saleability [PMID 14740213]. Accumulation of (E,E)-α-farnesene is in the the epidermal and hypodermal cell layers of fruits, and high levels are reported in the epicuticular coating of scald-susceptible apples during the first weeks of storage [PMID 14740213]. Farnesenes are synthesized via the mevalonate pathway I through trans, trans-farnesyl diphosphate biosynthesis and the final rate limiting enzyme (farnesene synthase) converts (2E,6E)-farnesyl diphosphate into farnesene.

Reaction steps:
1. (2E,6E)-farnesyl diphosphate => (E,E)-α-farnesene + diphosphate (EC 4.2.3.46; RXN-8574)
   no enzyme is linked to this step in the database
2. (2E,6E)-farnesyl diphosphate => (E)-β-farnesene + diphosphate (EC 4.2.3.47; RXN-8422)
   enzyme: (E)-beta-farnesene synthase, encoded by OPUNC08G04040
3. (2E,6E)-farnesyl diphosphate => (Z,E)-α-farnesene + diphosphate (EC 4.2.3; RXN-8931)
   no enzyme is linked to this step in the database
   follows step 1

Genes (1): OPUNC08G04040
